MapMan bin: RNA processing > RNA 3'-end processing > mRNA polyadenylation
Species: Hordeum vulgare
Database: MapMan bin assignment (PLAZA 5.0)
Identifier: 16.3.1
Parent bin: RNA processing > RNA 3'-end processing
Child terms with annotated genes: RNA processing > RNA 3'-end processing > mRNA polyadenylation > poly(A) RNA polymerase activity (12); RNA processing > RNA 3'-end processing > mRNA polyadenylation > Cleavage and Polyadenylation Specificity Factor (CPSF) complex (12); RNA processing > RNA 3'-end processing > mRNA polyadenylation > Cleavage Stimulatory Factor (CstF) complex (4); RNA processing > RNA 3'-end processing > mRNA polyadenylation > Cleavage Factor I (CF-Im) complex (4); RNA processing > RNA 3'-end processing > mRNA polyadenylation > Cleavage Factor II (CF-IIm) complex (3)

RNA processing > RNA 3'-end processing > mRNA polyadenylation > poly(A) RNA polymerase activity (12):
Horvu_MOREX_1H01G350400, Horvu_MOREX_2H01G102600, Horvu_MOREX_2H01G477400, Horvu_MOREX_2H01G649300, Horvu_MOREX_2H01G650100, Horvu_MOREX_4H01G071500, Horvu_MOREX_4H01G089400, Horvu_MOREX_4H01G286500, Horvu_MOREX_6H01G265400, Horvu_MOREX_6H01G484600, Horvu_MOREX_7H01G204600, Horvu_MOREX_7H01G514400

RNA processing > RNA 3'-end processing > mRNA polyadenylation > Cleavage and Polyadenylation Specificity Factor (CPSF) complex (12):
- Horvu_MOREX_2H01G070600
- Horvu_MOREX_2H01G087200
- Horvu_MOREX_3H01G383600
- Horvu_MOREX_4H01G058800
- Horvu_MOREX_5H01G202900
- Horvu_MOREX_5H01G345600
- Horvu_MOREX_5H01G454200
- Horvu_MOREX_5H01G526600
- Horvu_MOREX_5H01G643100
- Horvu_MOREX_5H01G738800
- Horvu_MOREX_6H01G391200
- Horvu_MOREX_7H01G630100

RNA processing > RNA 3'-end processing > mRNA polyadenylation > Cleavage Stimulatory Factor (CstF) complex (4):
- Horvu_MOREX_1H01G495400
- Horvu_MOREX_3H01G079200
- Horvu_MOREX_4H01G127300
- Horvu_MOREX_5H01G570500

RNA processing > RNA 3'-end processing > mRNA polyadenylation > Cleavage Factor I (CF-Im) complex (4):
Horvu_MOREX_7H01G451700, Horvu_MOREX_2H01G776100, Horvu_MOREX_5H01G411200, Horvu_MOREX_1H01G525300

RNA processing > RNA 3'-end processing > mRNA polyadenylation > Cleavage Factor II (CF-IIm) complex (3):
- Horvu_MOREX_7H01G395400
- Horvu_MOREX_4H01G010900
- Horvu_MOREX_6H01G256100
